TRNA-queuosine biosynthesis in Actinomarinicola tropica

Class: tRNA modification. Proteins placed by automatic annotation (unreviewed entries).

Member: tRNA-guanosine(34) preQ1 transglycosylase (EC 2.4.2.29). Genes: tgt (GH723_08605, A0A5Q2RHB4)
  7-aminomethyl-7-carbaguanine + guanosine(34) in tRNA = 7-aminomethyl-7-carbaguanosine(34) in tRNA + guanine [RHEA:24104]
Member: S-adenosylmethionine:tRNA ribosyltransferase-isomerase (EC 2.4.99.17). Genes: queA (GH723_08600, A0A5Q2RJR5)
  7-aminomethyl-7-carbaguanosine(34) in tRNA + S-adenosyl-L-methionine = epoxyqueuosine(34) in tRNA + adenine + L-methionine + 2 H(+) [RHEA:32155]
